A KEGG organism pathway
Organism: Carnobacterium inhibens (Prokaryotes > Bacteria > Bacilli > Carnobacterium)
Projected from a reference pathway through KEGG orthologs, so not all of it need apply to this organism.

## Reaction sequence 1 (genes listed for only part of it)
1) trans,trans-Farnesyl diphosphate => Presqualene diphosphate. 2 trans,trans-Farnesyl diphosphate <=> Diphosphate + Presqualene diphosphate (R00702, EC 2.5.1.96). Catalysed by 4,4'-diapophytoene synthase: Q783_08815.
2) Presqualene diphosphate => 4,4'-Diapophytoene. Presqualene diphosphate <=> 4,4'-Diapophytoene + Diphosphate (R09793, EC 2.5.1.96). Catalysed by 4,4'-diapophytoene synthase: Q783_08815.
3) 4,4'-Diapophytoene => 4,4'-Diaponeurosporene. Reaction R07653. No gene is listed for this step.
4) 4,4'-Diaponeurosporene => 4,4'-Diaponeurosporen-4-al. 4,4'-Diaponeurosporene + 2 Reduced acceptor + 2 Oxygen <=> 4,4'-Diaponeurosporen-4-al + 2 Acceptor + 3 H2O (R09727, EC 1.14.99.44). Catalysed by diapolycopene oxygenase: Q783_08810.
5) 4,4'-Diaponeurosporen-4-al => 4,4'-Diaponeurosporenic acid. 4,4'-Diaponeurosporen-4-al + Reduced acceptor + Oxygen <=> 4,4'-Diaponeurosporenic acid + Acceptor + H2O (R09728, EC 1.2.99.-). Catalysed by diapolycopene oxygenase: Q783_08810.
6) 4,4'-Diaponeurosporenic acid <=> Glucosyl-4,4'-diaponeurosporenoate (R07655, EC 2.4.1.-). Catalysed by 4,4'-diaponeurosporenoate glycosyltransferase: Q783_08800.
7) Glucosyl-4,4'-diaponeurosporenoate <=> Staphyloxanthin (R07656, EC 2.3.1.-). Catalysed by glycosyl-4,4'-diaponeurosporenoate acyltransferase: Q783_08795.

## Further reactions
  15-cis-Phytoene => all-trans-Phytofluene. 15-cis-Phytoene + Acceptor <=> all-trans-Phytofluene + Reduced acceptor (R09692, EC 1.3.99.28, 1.3.99.29, 1.3.99.31). Catalysed by phytoene desaturase: Q783_08820.
  all-trans-Phytofluene => all-trans-zeta-Carotene. all-trans-Phytofluene + Acceptor <=> all-trans-zeta-Carotene + Reduced acceptor (R04787, EC 1.3.99.28, 1.3.99.29, 1.3.99.31). Catalysed by phytoene desaturase: Q783_08820.
  all-trans-zeta-Carotene => all-trans-Neurosporene. all-trans-zeta-Carotene + Reduced acceptor + Oxygen <=> all-trans-Neurosporene + 2 H2O + Acceptor (R04798, EC 1.3.99.26, 1.3.99.28, 1.3.99.31). Catalysed by phytoene desaturase: Q783_08820.
  all-trans-Neurosporene => Lycopene. all-trans-Neurosporene + Reduced acceptor + Oxygen <=> Lycopene + Acceptor + 2 H2O (R04800, EC 1.3.99.26, 1.3.99.31). Catalysed by phytoene desaturase: Q783_08820.
  4,4'-Diaponeurosporene => 4,4'-Diaponeurosporenic acid. 4,4'-Diaponeurosporene + 3 Reduced acceptor + 3 Oxygen <=> 4,4'-Diaponeurosporenic acid + 3 Acceptor + 4 H2O (R07654). Catalysed by diapolycopene oxygenase: Q783_08810.
  4,4'-Diapolycopene => 4,4'-Diapolycopenedial. 4,4'-Diapolycopene + 4 Reduced acceptor + 4 Oxygen <=> 4,4'-Diapolycopenedial + 4 Acceptor + 6 H2O (R09671, EC 1.14.99.44). Catalysed by diapolycopene oxygenase: Q783_08810.

The pathway described above: Carotenoid biosynthesis - Carnobacterium inhibens
KEGG pathway caw00906
Class: Metabolism > Metabolism of terpenoids and polyketides
